# Tryptophan metabolism - Alicyclobacillus acidoterrestris
KEGG pathway aaco00380
Organism: Alicyclobacillus acidoterrestris (Prokaryotes > Bacteria > Bacilli > Alicyclobacillus)
Derived from the reference map by orthology, which does not show that the pathway is active here.
Class: Metabolism > Amino acid metabolism

## Tryptophan metabolism, tryptophan => kynurenine => 2-aminomuconate (module M00038, partly present)
Step 1: L-Tryptophan => L-Formylkynurenine. L-Tryptophan + Oxygen <=> L-Formylkynurenine (R00678, EC 1.13.11.11). Catalysed by tryptophan 2,3-dioxygenase: kynA (K1I37_00575).
Step 2: L-Formylkynurenine => L-Kynurenine. L-Formylkynurenine + H2O <=> Formate + L-Kynurenine (R01959, EC 3.5.1.9). Catalysed by arylformamidase: K1I37_19470, kynB (K1I37_00585).
Step 3: L-Kynurenine => 3-Hydroxy-L-kynurenine. Reaction R01960. No gene is listed for this step.
Step 4: 3-Hydroxy-L-kynurenine => 3-Hydroxyanthranilate. 3-Hydroxy-L-kynurenine + H2O <=> 3-Hydroxyanthranilate + L-Alanine (R02668, EC 3.7.1.3). Catalysed by kynureninase: kynU (K1I37_00580).
Step 5: 3-Hydroxyanthranilate => 2-Amino-3-carboxymuconate semialdehyde. Reaction R02665. No gene is listed for this step.
Step 6: 2-Amino-3-carboxymuconate semialdehyde => 2-Aminomuconate semialdehyde. 2-Amino-3-carboxymuconate semialdehyde <=> 2-Aminomuconate semialdehyde + CO2 (R04323, EC 4.1.1.45). Catalysed by aminocarboxymuconate-semialdehyde decarboxylase: K1I37_06175.
Step 7: 2-Aminomuconate semialdehyde => 2-Aminomuconate. 2-Aminomuconate semialdehyde + NAD+ + H2O <=> 2-Aminomuconate + H+ + NADH (R03889, EC 1.2.1.32). Catalysed by aminomuconate-semialdehyde/2-hydroxymuconate-6-semialdehyde dehydrogenase: K1I37_06145.

## Further reactions
* Anthranilate => 3-Hydroxyanthranilate. Anthranilate + FADH2 + Oxygen <=> 3-Hydroxyanthranilate + FAD + H2O (R09517, EC 1.14.14.8). Catalysed by anthranilate 3-monooxygenase (FAD) / 4-hydroxyphenylacetate 3-monooxygenase: K1I37_05145.
* Indole-3-acetaldehyde => Indole-3-acetate. Indole-3-acetaldehyde + NAD+ + H2O <=> Indole-3-acetate + NADH + H+ (R02678, EC 1.2.1.3). Catalysed by aldehyde dehydrogenase (NAD+): K1I37_18870.
* (Indol-3-yl)acetamide => Indole-3-acetate. (Indol-3-yl)acetamide + H2O <=> Indole-3-acetate + Ammonia (R03096, EC 3.5.1.4). Catalysed by amidase: K1I37_05880, K1I37_07110.
* 3-Indoleacetonitrile => Indole-3-acetate. 3-Indoleacetonitrile + 2 H2O <=> Indole-3-acetate + Ammonia (R03093, EC 3.5.5.1). Catalysed by nitrilase: K1I37_07980.
* L-Formylkynurenine => Formylanthranilate. L-Formylkynurenine + H2O <=> Formylanthranilate + L-Alanine (R03936, EC 3.7.1.3). Catalysed by kynureninase: kynU.
* Formylanthranilate => Anthranilate. Formylanthranilate + H2O <=> Formate + Anthranilate (R00988, EC 3.5.1.9). Catalysed by arylformamidase: K1I37_19470, kynB.
* L-Kynurenine => Anthranilate. L-Kynurenine + H2O <=> Anthranilate + L-Alanine (R00987, EC 3.7.1.3). Catalysed by kynureninase: kynU.
* 2-Oxoadipate => Glutaryl-CoA. 2-Oxoadipate + CoA + NAD+ <=> Glutaryl-CoA + CO2 + NADH + H+ (R01933, EC 1.2.1.-). Catalysed by dihydrolipoyl dehydrogenase: lpdA (K1I37_04675); 2-oxoglutarate dehydrogenase E2 component (dihydrolipoamide succinyltransferase): odhB (K1I37_16290).
* Crotonoyl-CoA => (S)-3-Hydroxybutanoyl-CoA. (S)-3-Hydroxybutanoyl-CoA <=> Crotonoyl-CoA + H2O (R03026, EC 4.2.1.17). Catalysed by enoyl-CoA hydratase: K1I37_19055.
* Acetoacetyl-CoA => Acetyl-CoA. 2 Acetyl-CoA <=> CoA + Acetoacetyl-CoA (R00238, EC 2.3.1.9). Catalysed by acetyl-CoA C-acetyltransferase: K1I37_17565, K1I37_17455.
* 5-Hydroxy-N-formylkynurenine => 5-Hydroxykynurenine. 5-Hydroxy-N-formylkynurenine + H2O <=> 5-Hydroxykynurenine + Formate (R04911, EC 3.5.1.9). Catalysed by arylformamidase: K1I37_19470, kynB.
* 5-Hydroxyindoleacetaldehyde => 5-Hydroxyindoleacetate. 5-Hydroxyindoleacetaldehyde + NAD+ + H2O <=> 5-Hydroxyindoleacetate + H+ + NADH (R04903, EC 1.2.1.3). Catalysed by aldehyde dehydrogenase (NAD+): K1I37_18870.
